IMP biosynthesis via de novo pathway in Aquimonas voraii

Class: Purine metabolism. Proteins placed by automatic annotation (unreviewed entries).

Sub-pathway: IMP from 5-formamido-1-(5-phospho-D-ribosyl)imidazole-4-carboxamide
Step 1 of 1: IMP cyclohydrolase (EC 3.5.4.10); phosphoribosylaminoimidazolecarboxamide formyltransferase (EC 2.1.2.3). Genes: purH (SAMN04488509_10386, A0A1G6VJD3)
  IMP + H2O = 5-formamido-1-(5-phospho-D-ribosyl)imidazole-4-carboxamide [RHEA:18445]
  (6R)-10-formyltetrahydrofolate + 5-amino-1-(5-phospho-beta-D-ribosyl)imidazole-4-carboxamide = 5-formamido-1-(5-phospho-D-ribosyl)imidazole-4-carboxamide + (6S)-5,6,7,8-tetrahydrofolate [RHEA:22192]

Sub-pathway: N(1)-(5-phospho-D-ribosyl)glycinamide from 5-phospho-alpha-D-ribose 1-diphosphate
Step 1 of 2: amidophosphoribosyltransferase (EC 2.4.2.14). Genes: purF (SAMN04488509_10970, A0A1G6YB17)
  5-phospho-beta-D-ribosylamine + L-glutamate + diphosphate = 5-phospho-alpha-D-ribose 1-diphosphate + L-glutamine + H2O [RHEA:14905]
Step 2 of 2: phosphoribosylamine--glycine ligase (EC 6.3.4.13). Genes: purD (SAMN04488509_10387, A0A1G6VHP3)
  5-phospho-beta-D-ribosylamine + glycine + ATP = N(1)-(5-phospho-beta-D-ribosyl)glycinamide + ADP + phosphate + H(+) [RHEA:17453]

Sub-pathway: N(2)-formyl-N(1)-(5-phospho-D-ribosyl)glycinamide from N(1)-(5-phospho-D-ribosyl)glycinamide (10-formyl THF route)
Step 1 of 1: phosphoribosylglycinamide formyltransferase 1 (EC 2.1.2.2). Genes: purN (SAMN04488509_101228, A0A1G6S0L2)
  N(1)-(5-phospho-beta-D-ribosyl)glycinamide + (6R)-10-formyltetrahydrofolate = N(2)-formyl-N(1)-(5-phospho-beta-D-ribosyl)glycinamide + (6S)-5,6,7,8-tetrahydrofolate + H(+) [RHEA:15053]

Sub-pathway: N(2)-formyl-N(1)-(5-phospho-D-ribosyl)glycinamide from N(1)-(5-phospho-D-ribosyl)glycinamide (formate route)
Step 1 of 1: phosphoribosylglycinamide formyltransferase 2 (EC 6.3.1.21). Genes: purT (SAMN04488509_102267, A0A1G6UC38)
  N(1)-(5-phospho-beta-D-ribosyl)glycinamide + formate + ATP = N(2)-formyl-N(1)-(5-phospho-beta-D-ribosyl)glycinamide + ADP + phosphate + H(+) [RHEA:24829]

Sub-pathway: 5-amino-1-(5-phospho-D-ribosyl)imidazole from N(2)-formyl-N(1)-(5-phospho-D-ribosyl)glycinamide
Step 1 of 2: phosphoribosylformylglycinamidine synthase (EC 6.3.5.3). Genes: purL (SAMN04488509_11391, A0A1G6ZEP4)
  N(2)-formyl-N(1)-(5-phospho-beta-D-ribosyl)glycinamide + L-glutamine + ATP + H2O = 2-formamido-N(1)-(5-O-phospho-beta-D-ribosyl)acetamidine + L-glutamate + ADP + phosphate + H(+) [RHEA:17129]
Step 2 of 2: phosphoribosylformylglycinamidine cyclo-ligase (EC 6.3.3.1). Genes: purM (SAMN04488509_101229, A0A1G6S179)
  2-formamido-N(1)-(5-O-phospho-beta-D-ribosyl)acetamidine + ATP = 5-amino-1-(5-phospho-beta-D-ribosyl)imidazole + ADP + phosphate + H(+) [RHEA:23032]

Sub-pathway: 5-amino-1-(5-phospho-D-ribosyl)imidazole-4-carboxylate from 5-amino-1-(5-phospho-D-ribosyl)imidazole (N5-CAIR route)
Step 1 of 2: 5-(carboxyamino)imidazole ribonucleotide synthase (EC 6.3.4.18). Genes: purK (SAMN04488509_101236, A0A1G6S2X3)
  5-amino-1-(5-phospho-beta-D-ribosyl)imidazole + hydrogencarbonate + ATP = 5-carboxyamino-1-(5-phospho-D-ribosyl)imidazole + ADP + phosphate + 2 H(+) [RHEA:19317]
Step 2 of 2: 5-(carboxyamino)imidazole ribonucleotide mutase (EC 5.4.99.18). Genes: purE (SAMN04488509_101235, A0A1G6S0Y7)
  5-carboxyamino-1-(5-phospho-D-ribosyl)imidazole + H(+) = 5-amino-1-(5-phospho-D-ribosyl)imidazole-4-carboxylate [RHEA:13193]

Sub-pathway: 5-amino-1-(5-phospho-D-ribosyl)imidazole-4-carboxamide from 5-amino-1-(5-phospho-D-ribosyl)imidazole-4-carboxylate
Step 1 of 2: phosphoribosylaminoimidazolesuccinocarboxamide synthase (EC 6.3.2.6). Genes: purC (SAMN04488509_10624, A0A1G6X3F7)
  5-amino-1-(5-phospho-D-ribosyl)imidazole-4-carboxylate + L-aspartate + ATP = (2S)-2-[5-amino-1-(5-phospho-beta-D-ribosyl)imidazole-4-carboxamido]succinate + ADP + phosphate + 2 H(+) [RHEA:22628]
Step 2 of 2: adenylosuccinate lyase (EC 4.3.2.2). Genes: SAMN04488509_101334 (A0A1G6S6T8)
  N(6)-(1,2-dicarboxyethyl)-AMP = fumarate + AMP [RHEA:16853]
  (2S)-2-[5-amino-1-(5-phospho-beta-D-ribosyl)imidazole-4-carboxamido]succinate = 5-amino-1-(5-phospho-beta-D-ribosyl)imidazole-4-carboxamide + fumarate [RHEA:23920]
